# Amino acid metabolism > pyruvate group amino acid biosynthesis > pyruvate-derived amino acids > leucine > isopropylmalate isomerase heterodimer

Organism: Arabidopsis thaliana
Source: MapMan bin assignment (MapMan store resource 532)

Amino acid metabolism > pyruvate group amino acid biosynthesis > pyruvate-derived amino acids > leucine > isopropylmalate isomerase heterodimer > large subunit (1):
- IIL1 (isopropyl malate isomerase large subunit 1)

Amino acid metabolism > pyruvate group amino acid biosynthesis > pyruvate-derived amino acids > leucine > isopropylmalate isomerase heterodimer > small subunit (3):
AT2G43090, IPMI1, IPMI2

Identifier: 4.3.2.5.2
Parent bin: Amino acid metabolism > pyruvate group amino acid biosynthesis > pyruvate-derived amino acids > leucine
Child terms with annotated genes: Amino acid metabolism > pyruvate group amino acid biosynthesis > pyruvate-derived amino acids > leucine > isopropylmalate isomerase heterodimer > large subunit (1); Amino acid metabolism > pyruvate group amino acid biosynthesis > pyruvate-derived amino acids > leucine > isopropylmalate isomerase heterodimer > small subunit (3)
